One subsystem of EMBL GEMs Leuconostoc fallax KCTC 3537, a genome-scale metabolic model of Leuconostoc fallax KCTC 3537: 27 reactions and 12 genes.
The model file names no subsystems; reactions are grouped by the subsystem or pathway that their identifiers have in BiGG, VMH, KEGG or MetaCyc, so a group may be only a fragment of its pathway.

1. Acetaldehyde reversible transport
   Acetaldehyde [extracellular space] <-> Acetaldehyde [cytosol]
   Genes: none (spontaneous)

2. N-acetylneuraminate proton symport
   N-Acetylneuraminate [extracellular space] + H+ [extracellular space] -> N-Acetylneuraminate [cytosol] + H+ [cytosol]
   Genes: WP_010007455.1

3. L alanine reversible transport via proton symport
   L-Alanine [extracellular space] + H+ [extracellular space] <-> L-Alanine [cytosol] + H+ [cytosol]
   Genes: WP_010008583.1

4. L arganine reversible transport via proton symport
   L-Arginine [extracellular space] + H+ [extracellular space] -> L-Arginine [cytosol] + H+ [cytosol]
   Genes: WP_010006949.1

5. Butyrate transport via proton symport, reversible
   Butyrate (n-C4:0) [extracellular space] + H+ [extracellular space] <-> Butyrate (n-C4:0) [cytosol] + H+ [cytosol]

6. Benzoate transport (diffusion)
   Benzoate [extracellular space] <-> Benzoate [cytosol]
   Genes: none (spontaneous)

7. CO2 transporter via diffusion
   CO2 [extracellular space] <-> CO2 [cytosol]
   Genes: none (spontaneous)

8. Cytidine transport in via sodium symport
   Cytidine [extracellular space] + Sodium [extracellular space] -> Cytidine [cytosol] + Sodium [cytosol]
   Genes: WP_010006913.1

9. Deoxyribose transport via ABC system
   ATP [cytosol] + H2O [cytosol] + Deoxyribose [extracellular space] -> ADP [cytosol] + H+ [cytosol] + Phosphate [cytosol] + Deoxyribose [cytosol]

10. Ethanolamine transport via diffusion  extracellular
   Ethanolamine [extracellular space] <-> Ethanolamine [cytosol]

11. Glycine reversible transport via proton symport
   Glycine [extracellular space] + H+ [extracellular space] <-> Glycine [cytosol] + H+ [cytosol]
   Genes: WP_010007395.1 or WP_010008583.1 or WP_029508572.1

12. Guanine reversible transport via proton symport
   Guanine [extracellular space] + H+ [extracellular space] -> Guanine [cytosol] + H+ [cytosol]
   Genes: WP_010007108.1

13. H2O transport via diffusion
   H2O [extracellular space] <-> H2O [cytosol]
   Genes: WP_010007435.1 (can also be spontaneous)

14. H2St
   Hydrogen sulfide [extracellular space] <-> Hydrogen sulfide [cytosol]
   Genes: none (spontaneous)

15. Hypoxanthine reversible transport via proton symport
   H+ [extracellular space] + Hypoxanthine [extracellular space] -> H+ [cytosol] + Hypoxanthine [cytosol]
   Genes: WP_010007108.1

16. Potassium reversible transport  via proton symport
   H+ [extracellular space] + Potassium [extracellular space] -> H+ [cytosol] + Potassium [cytosol]
   Genes: WP_010006748.1

17. L lysine reversible transport via proton symport
   H+ [extracellular space] + L-Lysine [extracellular space] -> H+ [cytosol] + L-Lysine [cytosol]
   Genes: WP_010007261.1

18. Nicotinic acid transport
   Nicotinate [extracellular space] -> Nicotinate [cytosol]

19. Ammonia reversible transport
   Ammonium [extracellular space] <-> Ammonium [cytosol]
   Genes: WP_010008412.1 (can also be spontaneous)

20. O2 transport  diffusion
   O2 [extracellular space] <-> O2 [cytosol]
   Genes: none (spontaneous)

21. Spermidine transport out via proton antiport
   Spermidine [cytosol] + H+ [extracellular space] -> H+ [cytosol] + Spermidine [extracellular space]
   Genes: WP_010007262.1

22. L sorbose reversible transport
   L Sorbose [extracellular space] <-> L Sorbose [cytosol]

23. Succinate transport via proton symport
   H+ [extracellular space] + Succinate [extracellular space] <-> H+ [cytosol] + Succinate [cytosol]

24. Thymidine transport in via sodium symport
   Sodium [extracellular space] + Thymidine [extracellular space] -> Sodium [cytosol] + Thymidine [cytosol]
   Genes: WP_010006913.1

25. Thiamine transport in via proton symport
   H+ [extracellular space] + Thiamin [extracellular space] -> H+ [cytosol] + Thiamin [cytosol]

26. Uridine transport in via sodium symport
   Sodium [extracellular space] + Uridine [extracellular space] -> Sodium [cytosol] + Uridine [cytosol]
   Genes: WP_010006913.1

27. Xanthosine transport in via proton symport
   H+ [extracellular space] + Xanthosine [extracellular space] <-> H+ [cytosol] + Xanthosine [cytosol]

Subsystem: Transport, extracellular